Organism: Anopheles sinensis. Proteins placed by automatic annotation (unreviewed entries).

Sub-pathway: (S)-lactate from pyruvate
Step 1 of 1: L-lactate dehydrogenase (EC 1.1.1.27). Genes: ASIC010422 (A0A084VXJ1)
  (S)-lactate + NAD(+) = pyruvate + NADH + H(+) [RHEA:23444]

Pathway: pyruvate fermentation to lactate (fermentation) in Anopheles sinensis.
